UDP-N-acetyl-alpha-D-glucosamine biosynthesis in Actinidia rufa

Class: Nucleotide-sugar biosynthesis. Proteins placed by automatic annotation (unreviewed entries).

Sub-pathway: N-acetyl-alpha-D-glucosamine 1-phosphate from alpha-D-glucosamine 6-phosphate (route I)
Step 1 of 2: glucosamine-phosphate N-acetyltransferase (EC 2.3.1.4). Genes: Acr_08g0017820 (A0A7J0F4Q6)
  D-glucosamine 6-phosphate + acetyl-CoA = N-acetyl-D-glucosamine 6-phosphate + CoA + H(+) [RHEA:10292]
Step 2 of 2: phosphoacetylglucosamine mutase (EC 5.4.2.3). Genes: Acr_14g0005200 (A0A7J0FQ88), Acr_24g0016130 (A0A7J0GXA5)
  N-acetyl-alpha-D-glucosamine 1-phosphate = N-acetyl-D-glucosamine 6-phosphate [RHEA:23804]

Not placed at a step:
Other members. Genes: Acr_02g0002660 (A0A7J0E746)
